D-ribose degradation in Marinihelvus fidelis

Class: Carbohydrate metabolism. Proteins placed by automatic annotation (unreviewed entries).

Sub-pathway: D-ribose 5-phosphate from beta-D-ribopyranose
Step 2 of 2: ribokinase (EC 2.7.1.15). Genes: rbsK (F3N42_05005, A0A5N0TCV2)
  D-ribose + ATP = D-ribose 5-phosphate + ADP + H(+) [RHEA:13697]
